Organism: Arabidopsis thaliana
Source: MapMan bin assignment (MapMan store resource 532)

SOS (Salt Overly Sensitive) signalling pathway (8):
CBL10 CIPK8 NHX8 SOS1 SOS2 SOS3 SOS4 SOS5

Gibberellin-abscisic acid signalling pathways crosstalk (6):
GAI RGL2 RGA1 RGL3 XERICO RGL1

MapMan bin: External stimuli response > salinity
Identifier: 26.6
Parent bin: External stimuli response
Child terms with annotated genes: External stimuli response > salinity > SOS (Salt Overly Sensitive) signalling pathway (8); External stimuli response > salinity > gibberellin-abscisic acid signalling pathways crosstalk (6)
